# Sulfur relay system - Strix uralensis (Ural owl)
KEGG pathway sura04122
Organism: Strix uralensis (Ural owl) (Eukaryotes > Animals > Birds > Strigiformes)
Genes are placed on KEGG's reference pathway by orthology. The organism may not use every step.
Only part of this genome's gene assignments is listed here.
Class: Genetic Information Processing > Folding, sorting and degradation

Interactions and regulation (reference wiring, genes placed by orthology)
* Key: -> activation, -| inhibition, => induced expression, =| repressed expression, --- binding, -+- dissociation, ..> indirect effect, -/- lost interaction, ... state change.
* NFS1 -> MPST/141944541 [TST]
* MPST/141944541 [TST] -> MOCS3
* NFS1 -> MOCS3
* URM1 -> MOCS3
* 141937817 [MOCS2B] --- MOCS3; 141937818 [MOCS2A]

Genes
* 141944541: thiosulfate/3-mercaptopyruvate sulfurtransferase [K01011; EC 2.8.1.1, 2.8.1.2]
* MPST (141944542): thiosulfate/3-mercaptopyruvate sulfurtransferase [K01011; EC 2.8.1.1, 2.8.1.2]
* 141937817: molybdopterin synthase catalytic subunit [K03635; EC 2.8.1.12]
* NFS1 (141951555): cysteine desulfurase [K04487; EC 2.8.1.7]
* MOCS3 (141951508): adenylyltransferase and sulfurtransferase [K11996; EC 2.7.7.80, 2.8.1.11]
* URM1 (141952876): ubiquitin related modifier 1 [K12161]
* CTU2 (141948580): cytoplasmic tRNA 2-thiolation protein 2 [K14169]
* 141937818: molybdopterin synthase sulfur carrier subunit [K21232]
